# Protein translocation > endoplasmic reticulum > co-translational insertion system > SRP (signal recognition particle) receptor complex > component SR-beta

Organism: Calamus simplicifolius
Source: MapMan bin assignment (PLAZA 5.0)

Genes assigned to this bin (3):
- CALSI_Maker00025145
- CALSI_Maker00033848
- CALSI_Maker00048722

Identifier: 23.3.1.2.2
Parent bin: Protein translocation > endoplasmic reticulum > co-translational insertion system > SRP (signal recognition particle) receptor complex
